Organism: Streptomyces gilvosporeus. Proteins placed by automatic annotation (unreviewed entries).

Sub-pathway: AMP from IMP
Step 1 of 2: adenylosuccinate synthase (EC 6.3.4.4). Genes: purA (B1H19_07745, A0A1V0TMT4), purA (B1H19_20130, A0A1V0TTK6)
  IMP + L-aspartate + GTP = N(6)-(1,2-dicarboxyethyl)-AMP + GDP + phosphate + 2 H(+) [RHEA:15753]
Step 2 of 2: adenylosuccinate lyase (EC 4.3.2.2). Genes: B1H19_36605 (A0A1V0U1Q9)
  (2S)-2-[5-amino-1-(5-phospho-beta-D-ribosyl)imidazole-4-carboxamido]succinate = 5-amino-1-(5-phospho-beta-D-ribosyl)imidazole-4-carboxamide + fumarate [RHEA:23920]
  N(6)-(1,2-dicarboxyethyl)-AMP = fumarate + AMP [RHEA:16853]

Pathway: AMP biosynthesis via de novo pathway (purine metabolism) in Streptomyces gilvosporeus.
